Cysteine biosynthesis in Novisyntrophococcus fermenticellae JN500902

Genome GCF_018866245.1 (Clostridia); 5 of 8 orthologous groups present.

- CysN, Sulfate adenylyltransferase large subunit (COG2895; EC 2.7.7.4): KNL20_RS02340 (WP_230399051.1, 552 aa)
- CysH, Phosphoadenylyl sulfate (PAPS) reductase (COG0175; EC 1.8.4.8): KNL20_RS02335 (WP_230399050.1, 299 aa)
- CysI, Sulfite reductase beta subunit (hemoprotein) (COG0155; EC 1.8.1.2): KNL20_RS04295 (WP_230399393.1, 513 aa)
- CysE, Serine acetyltransferase (COG1045; EC 2.3.1.30): KNL20_RS05895 (WP_230399683.1, 225 aa)
- CysK, Cysteine synthase (COG0031; EC 2.5.1.47): KNL20_RS05045 (WP_230399530.1, 312 aa), KNL20_RS05405 (WP_230399600.1, 311 aa)
Not found in this genome: MET3 (COG2046), CysC (COG0529), CysJ (COG0369)
